Path2Models BMID000000142025: Styrene degradation
Organism: Collimonas fungivorans (strain Ter331)
8 reactions and 11 genes.
The model assigns no subsystems; reactions are grouped by the KEGG pathway of their KEGG reaction, so a group may be only a fragment of its pathway. Arrows are two-way because the pipeline did not curate directions.

1. Homogentisate:oxygen 1,2-oxidoreductase (decyclizing), EC 1.13.11.5
   H(+) + 4-maleylacetoacetate <-> homogentisate + dioxygen  (intracellular)
   Genes: CFU_3219 or MetaCyc_GJNH_3241_MONOMER

2. 2-phenylacetamide amidohydrolase, EC 3.5.1.4
   H(+) + H2O + 2-phenylacetamide <-> H(+) + NH4(+) + phenylacetate  (intracellular)
   Genes: CFU_2925

3. phenylacetonitrile aminohydrolase, EC 3.5.5.1
   2 H2O + phenylacetonitrile <-> NH4(+) + phenylacetate  (intracellular)
   Genes: CFU_3251

4. R05551, EC 3.5.1.4, 3.5.1.49
   H2O + acrylamide <-> acrylate + NH4(+)  (intracellular)
   Genes: CFU_2925 or MetaCyc_GJNH_2946_MONOMER

5. Acrylonitrile aminohydrolase, EC 3.5.5.1, 3.5.5.5, 3.5.5.7
   H(+) + 2 H2O + acrylonitrile <-> H(+) + acrylate + NH4(+)  (intracellular)

6. acrylamide hydro-lyase, EC 4.2.1.66, 4.2.1.84
   H2O + acrylonitrile <-> acrylamide  (intracellular)

7. 4-Maleylacetoacetate cis-trans-isomerase, EC 5.2.1.2
   4-maleylacetoacetate <-> 4-fumarylacetoacetate(2-)  (intracellular)
   Genes: MetaCyc_GJNH_664_MONOMER or MetaCyc_GJNH_3456_MONOMER or MetaCyc_GJNH_4234_MONOMER

8. 4-fumarylacetoacetate fumarylhydrolase, EC 3.7.1.2
   H2O + 4-fumarylacetoacetate(2-) <-> H(+) + acetoacetate + fumarate(2-)  (intracellular)
   Genes: CFU_3218 or MetaCyc_GJNH_2024_MONOMER or MetaCyc_GJNH_3240_MONOMER